Inositol transporters

Organism: Rattus norvegicus
Source: Reactome R-RNO-429593; GO: myo-inositol transport (GO:0015798)

Inferred computationally, by protein orthology, from the curated human pathway; names of forms and residue numbers follow that pathway's proteins.

References, PMID: 25819438

Parent pathway: SLC-mediated transmembrane transport

Steps (the source gives no order):

Step 1. HMIT co-transports myo-inositol with a proton
H+ [extracellular region] + Ins [extracellular region] → Ins [cytosol] + H+ [cytosol]
Catalysed by: Slc2a13 [plasma membrane], myo-inositol:proton symporter activity
Where:
  Ins = myo-inositol
References, PMID: 11500374

Step 2. Co-transport (influx) of myo-inositol and two Na+ ions by SMIT
Ins [extracellular region] + 2 Na+ [extracellular region] → Ins [cytosol] + 2 Na+ [cytosol]
Catalysed by: SLC5A3 [plasma membrane], myo-inositol:sodium symporter activity
References, PMID: 7789985, 7537337

Step 3. Co-transport (influx) of myo-inositol/D-chiro-inositol and two Na+ ions by SGLT6
Inositols transported by SMIT2 [extracellular region] + 2 Na+ [extracellular region] → Inositols transported by SMIT2 [cytosol] + 2 Na+ [cytosol]
Catalysed by: Slc5a11 [plasma membrane], polyol transmembrane transporter activity
Where:
  Inositols transported by SMIT2 = any of CHI, Ins
  CHI = 1D-chiro-inositol
References, PMID: 8626564, 12039040, 19032932

Members (3): Slc2a13, Slc5a11, Slc5a3